Organism: Flagellimonas chongwuensis. Proteins placed by automatic annotation (unreviewed entries).

Sub-pathway: FMN from riboflavin (ATP route)
Step 1 of 1: riboflavin kinase (EC 2.7.1.26); FAD synthase (EC 2.7.7.2). Genes: GUA46_00125 (A0A850N9V3)
  riboflavin + ATP = FMN + ADP + H(+) [RHEA:14357]
  FMN + ATP + H(+) = FAD + diphosphate [RHEA:17237]

Pathway: FMN biosynthesis (cofactor biosynthesis) in Flagellimonas chongwuensis.
